Organism: Klenkia marina. Proteins placed by automatic annotation (unreviewed entries).

Member: molybdopterin molybdotransferase (EC 2.10.1.1). Genes: SAMN03159343_0482 (A0A1G4XC02), SAMN03159343_1928 (A0A1G4Y0S0)
  adenylyl-molybdopterin + molybdate = Mo-molybdopterin + AMP + H(+) [RHEA:35047]
Member: GTP 3',8-cyclase (EC 4.1.99.22). Genes: moaA (SAMN03159343_1238, A0A1G4XQN7)
  GTP + AH2 + S-adenosyl-L-methionine = (8S)-3',8-cyclo-7,8-dihydroguanosine 5'-triphosphate + 5'-deoxyadenosine + L-methionine + A + H(+) [RHEA:49576]
Member: cyclic pyranopterin monophosphate synthase (EC 4.6.1.17). Genes: moaC (SAMN03159343_1927, A0A1G4Y125)
  (8S)-3',8-cyclo-7,8-dihydroguanosine 5'-triphosphate = cyclic pyranopterin phosphate + diphosphate [RHEA:49580]
Other members. Genes: SAMN03159343_1926 (A0A1G4Y0M7)

Pathway: molybdopterin biosynthesis (cofactor biosynthesis) in Klenkia marina.
